# Protein translocation > peroxisome > importomer translocation system > receptor polyubiquitination system

Organism: Prasinoderma coloniale
Source: MapMan bin assignment (PLAZA 5.0)

Protein translocation > peroxisome > importomer translocation system > receptor polyubiquitination system > component Pex2 (1):
- PRCOL_00006980

Protein translocation > peroxisome > importomer translocation system > receptor polyubiquitination system > component Pex10 (1):
PRCOL_00001676

Identifier: 23.4.1.4
Parent bin: Protein translocation > peroxisome > importomer translocation system
Child terms with annotated genes: Protein translocation > peroxisome > importomer translocation system > receptor polyubiquitination system > component Pex2 (1); Protein translocation > peroxisome > importomer translocation system > receptor polyubiquitination system > component Pex10 (1)
